A KEGG organism pathway
Organism: Marinimicrobium sp. C6131 (Prokaryotes > Bacteria > other Gammaproteobacteria > Marinimicrobium)
The steps and any description are KEGG's general ones. This genome's genes are matched to them by orthology.

## Interactions and regulation (reference wiring, genes placed by orthology)
- Key: -> activation, -| inhibition, => induced expression, =| repressed expression, --- binding, -+- dissociation, ..> indirect effect, -/- lost interaction, ... state change.
- ptsP -> OOT55_01820 [ptsO] (phosphorylation)
- OOT55_01820 [ptsO] -> ptsN (phosphorylation)
- Nitrogen is linked to ptsN (relation type not given)

## Genes
- ptsP (OOT55_11570): phosphoenolpyruvate--protein phosphotransferase [K08484; EC 2.7.3.9]
- OOT55_01820: HPr family phosphocarrier protein [K08485]
- ptsN (OOT55_01830): PTS IIA-like nitrogen regulatory protein PtsN [K02806; EC 2.7.1.-]

Name of this pathway: Phosphotransferase system (PTS) - Marinimicrobium sp. C6131
KEGG pathway mke02060
Class: Environmental Information Processing > Membrane transport
